L-cysteine biosynthesis in Domibacillus epiphyticus

Class: Amino-acid biosynthesis. Proteins placed by automatic annotation (unreviewed entries).

Sub-pathway: L-cysteine from L-serine
Step 1 of 2: serine O-acetyltransferase (EC 2.3.1.30). Genes: BTO28_04515 (A0A1V2AAE6)
  L-serine + acetyl-CoA = O-acetyl-L-serine + CoA [RHEA:24560]
Step 2 of 2: cysteine synthase (EC 2.5.1.47). Genes: BTO28_10050 (A0A1V2A799), BTO28_05585 (A0A1V2A8U1)
  O-acetyl-L-serine + hydrogen sulfide = L-cysteine + acetate [RHEA:14829]
